A KEGG organism pathway
Organism: Entomobacter blattae (Prokaryotes > Bacteria > Alphaproteobacteria > Entomobacter)
The steps and any description are KEGG's general ones. This genome's genes are matched to them by orthology.

## Reactions
  Geranylgeranyl diphosphate => Prephytoene diphosphate. 2 Geranylgeranyl diphosphate <=> Diphosphate + Prephytoene diphosphate (R02065, EC 2.5.1.32). Catalysed by 15-cis-phytoene synthase: JGUZn3_21560.
  Prephytoene diphosphate => 15-cis-Phytoene. Prephytoene diphosphate <=> Diphosphate + 15-cis-Phytoene (R04218, EC 2.5.1.32). Catalysed by 15-cis-phytoene synthase: JGUZn3_21560.
  Prephytoene diphosphate => 15-cis-Phytoene. Prephytoene diphosphate <=> all-trans-Phytoene + Diphosphate (R07270, EC 2.5.1.32). Catalysed by 15-cis-phytoene synthase: JGUZn3_21560.

Name of this pathway: Carotenoid biosynthesis - Entomobacter blattae
KEGG pathway ebla00906
Class: Metabolism > Metabolism of terpenoids and polyketides
